DUMP biosynthesis in Virgisporangium ochraceum

Class: Pyrimidine metabolism. Proteins placed by automatic annotation (unreviewed entries).

Sub-pathway: dUMP from dCTP
Step 1 of 1: dCTP deaminase (dUMP-forming) (EC 3.5.4.30). Genes: dcd (Voc01_012800, A0A8J3ZNZ9)
  dCTP + 2 H2O = dUMP + NH4(+) + diphosphate [RHEA:19205]

Sub-pathway: dUMP from dCTP (dUTP route)
Step 2 of 2: dUTP diphosphatase (EC 3.6.1.23). Genes: dut (Voc01_044520, A0A8J4EBM5)
  dUTP + H2O = dUMP + diphosphate + H(+) [RHEA:10248]
